# Tryptophan metabolism - Trichlorobacter lovleyi
KEGG pathway glo00380
Organism: Trichlorobacter lovleyi (Prokaryotes > Bacteria > Thermodesulfobacteriota > Trichlorobacter)
The steps and any description are KEGG's general ones. This genome's genes are matched to them by orthology.
Class: Metabolism > Amino acid metabolism

Reactions
- 3-Hydroxyanthranilate => Cinnavalininate. 2 3-Hydroxyanthranilate + 4 Oxygen <=> Cinnavalininate + 2 Superoxide + 2 Hydrogen peroxide + 2 H+ (R02670, EC 1.11.1.21). Catalysed by catalase-peroxidase: Glov_1795.
- 2-Oxoadipate => Glutaryl-CoA. 2-Oxoadipate + CoA + NAD+ <=> Glutaryl-CoA + CO2 + NADH + H+ (R01933, EC 1.2.1.-). Catalysed by dihydrolipoyl dehydrogenase: Glov_1611; 2-oxoglutarate dehydrogenase E2 component (dihydrolipoamide succinyltransferase): Glov_1610.
